Ionotropic activity of kainate receptors

Organism: Rattus norvegicus
Source: Reactome R-RNO-451306

Inferred computationally, by protein orthology, from the curated human pathway; names of forms and residue numbers follow that pathway's proteins.

References, PMID: 16847640

Part of: Activation of kainate receptors upon glutamate binding
Contains the pathways:
- Activation of Na-permeable kainate receptors
- Activation of Ca-permeable Kainate Receptor

Genes (sub-pathways included) (10): Calm3, Dlg1, Dlg3, Dlg4, Grik1, Grik2, Grik3, Grik4, Grik5, Ncald